Carbapenem biosynthesis - Lentibacillus amyloliquefaciens
KEGG pathway lao00332
Organism: Lentibacillus amyloliquefaciens (Prokaryotes > Bacteria > Bacilli > Lentibacillus)
Derived from the reference map by orthology, which does not show that the pathway is active here.
Class: Metabolism > Biosynthesis of other secondary metabolites

Reactions
* L-Glutamate => L-Glutamyl 5-phosphate. ATP + L-Glutamate <=> ADP + L-Glutamyl 5-phosphate (R00239, EC 2.7.2.11). Catalysed by glutamate 5-kinase: AOX59_07890.
* L-Glutamyl 5-phosphate => L-Glutamate 5-semialdehyde. L-Glutamate 5-semialdehyde + Orthophosphate + NADP+ <=> L-Glutamyl 5-phosphate + NADPH + H+ (R03313, EC 1.2.1.41). Catalysed by glutamate-5-semialdehyde dehydrogenase: proA (AOX59_07885).
